One subsystem of AGORA2 Bacteroides thetaiotaomicron ERR2221264, a genome-scale metabolic model of Bacteroides thetaiotaomicron ERR2221264, version 2.01: 13 reactions and 9 genes.

reaction | equation | compartment | EC | gene rule | PMID
1-deoxy-D-xylulose 5-phosphate synthase | Glyceraldehyde 3-phosphate + H+ + Pyruvate -> CO2 + 1-deoxy-D-xylulose 5-phosphate | cytosol | 4.1.3.37 | ERR2221264.contigs.RAST.CDS.1382 or ERR2221264.contigs.RAST.CDS.2436 | -
1-deoxy-D-xylulose reductoisomerase, reversible | 1-deoxy-D-xylulose 5-phosphate + H+ + NADPH <-> 2-C-methyl-D-erythritol 4-phosphate + NADP+ | cytosol | 1.1.1.267 | ERR2221264.contigs.RAST.CDS.1659 | -
2-C-methyl-D-erythritol 4-phosphate cytidylyltransferase | 2-C-methyl-D-erythritol 4-phosphate + CTP + H+ -> 4-(cytidine 5-diphospho)-2-C-methyl-D-erythritol + Diphosphate | cytosol | 2.7.7.60 | ERR2221264.contigs.RAST.CDS.4079 or ERR2221264.contigs.RAST.CDS.3746 | -
4-(cytidine 5-diphospho)-2-C-methyl-D-erythritol kinase | 4-(cytidine 5-diphospho)-2-C-methyl-D-erythritol + ATP -> 2-phospho-4-(cytidine 5-diphospho)-2-C-methyl-D-erythritol + ADP + H+ | cytosol | 2.7.1.148 | ERR2221264.contigs.RAST.CDS.2353 | -
2-C-methyl-D-erythritol 2,4-cyclodiphosphate synthase | 2-phospho-4-(cytidine 5-diphospho)-2-C-methyl-D-erythritol -> 2-C-methyl-D-erythritol 2,4-cyclodiphosphate + CMP | cytosol | 4.6.1.12 | ERR2221264.contigs.RAST.CDS.4118 | -
2C-methyl-D-erythritol 2,4 cyclodiphosphate dehydratase | 2-C-methyl-D-erythritol 2,4-cyclodiphosphate + NADH -> 1-hydroxy-2-methyl-2-(E)-butenyl 4-diphosphate + H2O + NAD+ | cytosol | 1.17.7.1 | ERR2221264.contigs.RAST.CDS.1196 | -
1-hydroxy-2-methyl-2-(E)-butenyl 4-diphosphate reductase (dmpp) | 1-hydroxy-2-methyl-2-(E)-butenyl 4-diphosphate + H+ + NADH -> Dimethylallyl diphosphate + H2O + NAD+ | cytosol | 1.17.1.2 | ERR2221264.contigs.RAST.CDS.1597 | -
4-hydroxy-3-methylbut-2-enyl diphosphate reductase (NADP), reversible | 1-hydroxy-2-methyl-2-(E)-butenyl 4-diphosphate + H+ + NADPH <-> Dimethylallyl diphosphate + H2O + NADP+ | cytosol | 1.17.1.2 | ERR2221264.contigs.RAST.CDS.1597 | -
1-hydroxy-2-methyl-2-(E)-butenyl 4-diphosphate reductase (ipdp) | 1-hydroxy-2-methyl-2-(E)-butenyl 4-diphosphate + H+ + NADH -> H2O + Isopentenyl diphosphate + NAD+ | cytosol | 1.17.1.2 | ERR2221264.contigs.RAST.CDS.1597 | -
all-trans-Heptaprenyltransferase | all-trans-Heptaprenyl diphosphate + Isopentenyl diphosphate -> all-trans-Octaprenyl diphosphate + Diphosphate | cytosol | 2.5.1.90 | - | -
trans-hexaprenyltranstransferase | all-trans-Hexaprenyl diphosphate + Isopentenyl diphosphate -> all-trans-Heptaprenyl diphosphate + Diphosphate | cytosol | 2.5.1.30 | - | -
Hexaprenyl-pyrophosphate-synthase | Farnesyl diphosphate + 3 Isopentenyl diphosphate -> all-trans-Hexaprenyl diphosphate + 3 Diphosphate | cytosol | 2.5.1.83 | - | -
isopentenyl-diphosphateNAD(P)+ oxidoreductase | 1-hydroxy-2-methyl-2-(E)-butenyl 4-diphosphate + H+ + NADPH -> H2O + Isopentenyl diphosphate + NADP+ | cytosol | 1.17.1.2 | ERR2221264.contigs.RAST.CDS.1597 | -

Genes: ERR2221264.contigs.RAST.CDS.2353, ERR2221264.contigs.RAST.CDS.1597, ERR2221264.contigs.RAST.CDS.1659, ERR2221264.contigs.RAST.CDS.1382, ERR2221264.contigs.RAST.CDS.2436, ERR2221264.contigs.RAST.CDS.1196, ERR2221264.contigs.RAST.CDS.4118, ERR2221264.contigs.RAST.CDS.4079, ERR2221264.contigs.RAST.CDS.3746

Subsystem: Terpenoid backbone biosynthesis